Biotin biosynthesis in Micromonospora phaseoli

Class: Cofactor biosynthesis. Proteins placed by automatic annotation (unreviewed entries).

Sub-pathway: 7,8-diaminononanoate from 8-amino-7-oxononanoate (SAM route)
Step 1 of 1: adenosylmethionine--8-amino-7-oxononanoate transaminase (EC 2.6.1.62). Genes: bioA (SAMN05443287_101873, A0A1H6SV88)
  (8S)-8-amino-7-oxononanoate + S-adenosyl-L-methionine = S-adenosyl-4-methylsulfanyl-2-oxobutanoate + (7R,8S)-7,8-diammoniononanoate [RHEA:16861]

Sub-pathway: biotin from 7,8-diaminononanoate
Step 1 of 2: dethiobiotin synthase (EC 6.3.3.3). Genes: bioD (SAMN05443287_101454, A0A1H6SAH1)
  (7R,8S)-7,8-diammoniononanoate + CO2 + ATP = (4R,5S)-dethiobiotin + ADP + phosphate + 3 H(+) [RHEA:15805]
Step 2 of 2: biotin synthase (EC 2.8.1.6). Genes: bioB (SAMN05443287_101452, A0A1H6RXB9)
  (4R,5S)-dethiobiotin + (sulfur carrier)-SH + 2 reduced [2Fe-2S]-[ferredoxin] + 2 S-adenosyl-L-methionine = (sulfur carrier)-H + biotin + 2 5'-deoxyadenosine + 2 L-methionine + 2 oxidized [2Fe-2S]-[ferredoxin] [RHEA:22060]
